Organism: Gigaspora margarita. Proteins placed by automatic annotation (unreviewed entries).

Sub-pathway: L-homoserine from L-aspartate
Step 2 of 3: aspartate-semialdehyde dehydrogenase (EC 1.2.1.11). Genes: F8M41_010869 (A0A8H4A0Q0)
  L-aspartate 4-semialdehyde + phosphate + NADP(+) = 4-phospho-L-aspartate + NADPH + H(+) [RHEA:24284]
Step 3 of 3: homoserine dehydrogenase (EC 1.1.1.3). Genes: F8M41_026297 (A0A8H3XK61)
  L-homoserine + NADP(+) = L-aspartate 4-semialdehyde + NADPH + H(+) [RHEA:15761]

Sub-pathway: L-methionine from L-homocysteine (MetH route)
Step 1 of 1: methionine synthase (EC 2.1.1.13). Genes: F8M41_022117 (A0A8H4AFN0)
  (6S)-5-methyl-5,6,7,8-tetrahydrofolate + L-homocysteine = (6S)-5,6,7,8-tetrahydrofolate + L-methionine [RHEA:11172]

Not placed at a step:
Other members. Genes: F8M41_002885 (A0A8H3XE55)

Pathway: L-methionine biosynthesis via de novo pathway (amino-acid biosynthesis) in Gigaspora margarita.
